daphnetin modification

Organism: Dioscorea rotundata
Source: DrotundataCyc enzyme list, placed on PMN pathways by enzyme name (computationally predicted pathway/genome database)

Identifier: PWY-7055
Pathway class: Coumarins Biosynthesis
Linked pathways: daphnetin -> daphnin interconversion
Expected taxonomic range: Spermatophyta
Expected taxonomic range: Spermatophyta
References: PMID 18487633, 12480941, 10403826

Summary (from the reference record of this pathway):
Simple hydroxylated and methoxylated coumarins are widely distributed in plants as well as in microorganisms and animals. Contrary to that the more complex coumarins (e.g. bicoumarins) are often highly specific for certain plant families with only limited knowledge about their metabolic scope or physiological functions. Among the estimated 1000 natural occurring coumarins so far only a minority could be linked to metabolic activities in plants such as growth and development processes, or acting as peroxyl radical scavengers [PMID 12480941] and defense agents. Daphnetin (7,8-dihydroxycoumarin), the aglycone of daphnin, has been first isolated and characterized in Hydrangea macrophylla and later on shown to be present in other plant families as well (e.g. ). Daphnetin has been reported to undergo a variety of metabolic modifications. Besides position specific glycosylation in ring position 3 ([PMID 18487633]), 4 (), 7 () and 8 ( () daphnetin was also the exclusive substrate for a O-methyltransferase forming 7-hydroxy-8-methoxycoumarin (hydrangetin) ([PMID 12480941]). Interestingly, daphnetin had also been reported as a protein kinase inhibitor ([PMID 10403826]). The fact that its methoxylation modulated the kinase inhibition and as a result influenced cold acclimation and photosystem II excitation pressure in rye ([PMID 12480941]) has been discussed as a hormone-like signaling event () which has not been reported for coumarins before.

Reactions in order:
1. daphnetin + D-glucopyranose => daphnetin-8-glucoside + H2O (EC 2.4.1.-; RXN-13454)
   no enzyme is linked to this step in the database
2. UDP-α-D-glucose + daphnetin => UDP + 4-O- β -D-glucosyl-daphnetin + H+ (EC 2.4.1.126; RXN-13450)
   no enzyme is linked to this step in the database
3. S-adenosyl-L-methionine + daphnetin => S-adenosyl-L-homocysteine + 7-hydroxy-8-methoxycoumarin + H+ (EC 2.1.1.-; RXN-13448)
   no enzyme is linked to this step in the database
4. UDP-α-D-glucose + daphnetin => UDP + 3-O-β-D-glucosyl-daphnetin + H+ (EC 2.4.1.91; RXN-13452)
   enzyme: daphnetin 3-O-glucosyltransferase, encoded by DRNTG_17871, DRNTG_25537

Genes (2): DRNTG_17871, DRNTG_25537
